Archaeosine-tRNA biosynthesis in Sulfurisphaera ohwakuensis

Class: tRNA modification. Proteins placed by automatic annotation (unreviewed entries).

Member: tRNA-guanine(15) transglycosylase (EC 2.4.2.48). Genes: tgtA (D1869_01245, A0A650CDM7)
  guanosine(15) in tRNA + 7-cyano-7-carbaguanine = 7-cyano-7-carbaguanosine(15) in tRNA + guanine [RHEA:43164]
